EMBL GEMs Ileibacterium valens NYU BL A3: Citric Acid Cycle
Organism: Ileibacterium valens NYU BL A3
8 reactions and 5 genes.
The model file names no subsystems; reactions are grouped by the subsystem or pathway that their identifiers have in BiGG, VMH, KEGG or MetaCyc, so a group may be only a fragment of its pathway.

1. Fumarase (FUM), EC 4.2.1.2
   Fumarate + H2O ⇌ L-Malate  (cytosol)
   Genes: BO222_RS13090

2. Malate dehydrogenase (MDH), EC 1.1.1.37
   L-Malate + Nicotinamide adenine dinucleotide ⇌ H+ + Nicotinamide adenine dinucleotide - reduced + Oxaloacetate  (cytosol)
   Genes: BO222_RS09655

3. Citrate synthase (CS), EC 2.3.3.3
   Acetyl-CoA + H2O + Oxaloacetate → Citrate + Coenzyme A + H+  (cytosol)
   Genes: BO222_RS05460

4. Aconitase (ACONT), EC 4.2.1.3
   Citrate ⇌ Isocitrate  (cytosol)
   Genes: BO222_RS05455

5. Aconitase (half-reaction B, Isocitrate hydro-lyase) (ACONTb), EC 4.2.1.3
   Cis-Aconitate + H2O ⇌ Isocitrate  (cytosol)
   Genes: BO222_RS05455

6. Isocitrate dehydrogenase (NADP) (ICDHyr), EC 1.1.1.42
   Isocitrate + Nicotinamide adenine dinucleotide phosphate ⇌ 2-Oxoglutarate + CO2 + Nicotinamide adenine dinucleotide phosphate - reduced  (cytosol)
   Genes: WP_075820675.1

7. Aconitase (half-reaction A, Citrate hydro-lyase) (ACONTa), EC 4.2.1.3
   Citrate ⇌ Cis-Aconitate + H2O  (cytosol)
   Genes: BO222_RS05455

8. Succinyl-CoA synthetase (ADP-forming) (SUCOAS), EC 6.2.1.5
   ATP + Coenzyme A + Succinate ⇌ ADP + Phosphate + Succinyl-CoA  (cytosol)

Genes: BO222_RS05455, BO222_RS05460, BO222_RS13090, WP_075820675.1, BO222_RS09655